Pathway: Oxidative phosphorylation - Metarhizium robertsii
KEGG pathway maj00190
Organism: Metarhizium robertsii (Eukaryotes > Fungi > Ascomycetes > Sordariomycetes)
The steps and any description are KEGG's general ones. This genome's genes are matched to them by orthology.
Class: Metabolism > Energy metabolism

## Reactions
- Succinate + Quinone => Fumarate + Hydroquinone. Quinone + Succinate <=> Hydroquinone + Fumarate (R02164, EC 1.3.5.1). Catalysed by succinate dehydrogenase (ubiquinone) flavoprotein subunit: MAA_05673; succinate dehydrogenase (ubiquinone) iron-sulfur subunit: MAA_03382; succinate dehydrogenase (ubiquinone) cytochrome b560 subunit: MAA_09741; succinate dehydrogenase (ubiquinone) membrane anchor subunit: MAA_07462.
- Ubiquinone + NADH + H+ => Ubiquinol + NAD+. Ubiquinone + NADH + H+ + 4 H+ <=> Ubiquinol + NAD+ + 4 H+ (R11945, EC 7.1.1.2). Catalysed by NADH dehydrogenase (ubiquinone) Fe-S protein 1: MAA_08873; NADH dehydrogenase (ubiquinone) Fe-S protein 2: MAA_04320; NADH dehydrogenase (ubiquinone) Fe-S protein 3: MAA_01986; NADH dehydrogenase (ubiquinone) Fe-S protein 7: MAA_00030; NADH dehydrogenase (ubiquinone) Fe-S protein 8: MAA_06674; NADH dehydrogenase (ubiquinone) flavoprotein 1: MAA_01996; NADH dehydrogenase (ubiquinone) flavoprotein 2: MAA_03070.
- Ubiquinone + Succinate <=> Ubiquinol + Fumarate (R13223, EC 1.3.5.1). Catalysed by succinate dehydrogenase (ubiquinone) flavoprotein subunit: MAA_05673; succinate dehydrogenase (ubiquinone) iron-sulfur subunit: MAA_03382.

## Other genes on the map
- MAA_02733: NADH dehydrogenase ubiquinone Fe-S protein 4, mitochondrial [K03937]
- MAA_03656: NADH:ubiquinone oxidoreductase subunit [K03938]
- MAA_05778: NADH:ubiquinone oxidoreductase 18.4kD subunit [K03939]
- MAA_00830: NADH-ubiquinone oxidoreductase 10.5 kDa subunit [K03946]
- MAA_01093: NADH-ubiquinone oxidoreductase 29.9 kDa subunit [K03949]
- MAA_05802: complex 1 protein [K03950]
- MAA_08428: NADH dehydrogenase subunit 8 [K03952]
- MAA_04460: NAD(P)-binding domain protein [K03953]
- MAA_06675: Acyl carrier protein-like protein [K03955]
- MAA_06716: grim-19 [K11353]
- MAA_03420: NADH-ubiquinone oxidoreductase B12 subunit family protein [K03959]
- MAA_08031: NADH:ubiquinone oxidoreductase, B18 subunit [K03963]
- MAA_07914: NADH:ubiquinone oxidoreductase 20.1kD subunit [K03964]
- MAA_02488: alternative NADH-dehydrogenase [K03885; EC 1.6.5.9]
- MAA_02735: ef-hand 2 [K03885; EC 1.6.5.9]
- MAA_05961: Pyridine nucleotide-disulfide oxidoreductase, FAD/NAD(P)-binding domain protein [K03885; EC 1.6.5.9]
- MAA_06282: Rieske [2Fe-2S] iron-sulfur domain protein [K00411; EC 7.1.1.8]
- MAA_04156: Cytochrome c1 [K00413]
- MAA_01867: Peptidase M16, core [K00415]
- MAA_03146: Cytochrome d ubiquinol oxidase, 14kDa subunit [K00417]
- MAA_03133: UcrQ [K00418]
- MAA_11249: hypothetical protein [K00419]
- MAA_06878: UbiA prenyltransferase family [K02257; EC 2.5.1.141]
- MAA_05317: cytochrome c oxidase polypeptide V [K02263]
- MAA_07870: Cytochrome c oxidase, subunit Va [K02264]
- MAA_02425: subunit IV of cytochrome c oxidase [K02265]
- MAA_03721: hypothetical protein [K02266]
- MAA_07657: cytochrome c oxidase polypeptide VIb [K02267]
- MAA_08249: hypothetical protein [K02269]
- MAA_08585: cytochrome-c oxidase chain VIIc [K02272]
- MAA_02621: cytochrome-c oxidase assembly protein [K02258]
- MAA_02169: Heme [K02259; EC 1.17.99.9]
- MAA_04161: Cytochrome c oxidase copper chaperone [K02260]
- MAA_02652: Cytochrome c domain protein [K08738]
- MAA_03979: ATP synthase subunit alpha [K02132]
- MAA_05314: ATP synthase beta chain [K02133; EC 7.1.2.2]
- MAA_08277: vacuolar ATP synthase subunit
- MAA_05721: hypothetical protein [K02136]
- MAA_06061: ATPase, F1 complex, delta/epsilon subunit [K02134]
- MAA_07615: ATPase, F1 complex, epsilon subunit, mitochondrial [K02135]
- MAA_01680: hypothetical protein [K02137]
- MAA_04323: ATP synthase subunit 4 mitochondrial precursor [K02127]
- MAA_04678: ATPase, F0 complex, subunit C, DCCD-binding site [K02128]
- MAA_00824: ATP synthase [K02138]
- chain,: mitochondrial [K02138]
- MAA_04271: ATPase, F0 complex, subunit E [K01549]
- MAA_00732: mitochondrial F1F0-ATP synthase, subunit G [K02140]
- MAA_04235: ATP synthase H chain [K02141]
- MAA_06084: hypothetical protein [K02143]
- MAA_01535: vacuolar ATP synthase catalytic subunit [K02145; EC 7.1.2.2]
- MAA_01860: vacuolar ATP synthase subunit
- MAA_10047: V-type ATPase [K02147]
- MAA_00213: vacuolar H+-ATPase V1 sector, subunit [K02148]

## Modules complete in this genome
- NADH dehydrogenase (ubiquinone) Fe-S protein/flavoprotein complex, mitochondria (M00143)
- Succinate dehydrogenase (ubiquinone) (M00148)
